Pathway: Monobactam biosynthesis - Thermosipho ferrireducens
KEGG pathway tfe00261
Organism: Thermosipho ferrireducens (Prokaryotes > Bacteria > Thermotogota > Thermosipho)
Projected from a reference pathway through KEGG orthologs, so not all of it need apply to this organism.
Class: Metabolism > Biosynthesis of other secondary metabolites

Monobactams are beta-lactam antibiotics containing a monocyclic beta-lactam nucleus, which is structurally different from penicillin and cephalosporin core structures with another fused ring. This diagram shows biosynthesis of nocardicin A, a naturally occurring monobactam, via the pentapeptide formed by condensation of L-4-hydroxyphenylglycine (L-pHPG), L-arginine and L-serine. Other naturally occurring monobactams are also shown but the biosynthetic pathway is not yet fully characterized. Sulfazecin and other 3-aminomonobactamic acid derivatives are derived from serine or threonine, and tabtoxinine-beta-lactam is a phytotoxin. Aztreonam, a synthetic monobactam originally isolated as SQ 26,180 from Chromobacterium violaceum, is the first clinically used monobactam.

Reactions:
  L-Aspartate => 4-Phospho-L-aspartate. ATP + L-Aspartate <=> ADP + 4-Phospho-L-aspartate (R00480, EC 2.7.2.4). Catalysed by aspartate kinase: JYK00_07380, JYK00_04540.
  Sulfate => Adenylyl sulfate. ATP + Sulfate <=> Diphosphate + Adenylyl sulfate (R00529, EC 2.7.7.4). Catalysed by sulfate adenylyltransferase: sat (JYK00_02550).
  Pyruvate + L-Aspartate 4-semialdehyde => (2S,4S)-4-Hydroxy-2,3,4,5-tetrahydrodipicolinate. L-Aspartate 4-semialdehyde + Pyruvate <=> (2S,4S)-4-Hydroxy-2,3,4,5-tetrahydrodipicolinate + H2O (R10147, EC 4.3.3.7). Catalysed by 4-hydroxy-tetrahydrodipicolinate synthase: JYK00_04555.
  (2S,4S)-4-Hydroxy-2,3,4,5-tetrahydrodipicolinate => 2,3,4,5-Tetrahydrodipicolinate. 2,3,4,5-Tetrahydrodipicolinate + NAD+ + H2O <=> (2S,4S)-4-Hydroxy-2,3,4,5-tetrahydrodipicolinate + NADH + H+ (R04198, EC 1.17.1.8). Catalysed by 4-hydroxy-tetrahydrodipicolinate reductase: JYK00_04550.
  (2S,4S)-4-Hydroxy-2,3,4,5-tetrahydrodipicolinate => 2,3,4,5-Tetrahydrodipicolinate. 2,3,4,5-Tetrahydrodipicolinate + NADP+ + H2O <=> (2S,4S)-4-Hydroxy-2,3,4,5-tetrahydrodipicolinate + NADPH + H+ (R04199, EC 1.17.1.8). Catalysed by 4-hydroxy-tetrahydrodipicolinate reductase: JYK00_04550.

Other genes on the map:
  JYK00_04565: aspartate-semialdehyde dehydrogenase [K00133; EC 1.2.1.11]
